Clusters of the STRING functional association network
Organism: Fusarium kuroshium
Each line gives the genes, then the name.

CDV36_012603 (Uncharacterized protein); CDV36_012606 (Zn(2)-C6 fungal-type domain-containing protein); CDV36_007369 (Uncharacterized protein); CDV36_007368 (CHK domain-containing protein); CDV36_003832 (Uncharacterized protein) -> Mixed, incl. CHK kinase-like, and Alpha-galactosidase activity
CDV36_007388 (MFS domain-containing protein); CDV36_006578 (Uncharacterized protein); CDV36_004739 (MFS domain-containing protein); CDV36_004611 (MFS domain-containing protein); CDV36_003853 (MFS domain-containing protein) -> Metabolism of folate and pterines, and Nicotinate and nicotinamide metabolism
CDV36_012679 (Uncharacterized protein); CDV36_012680 (Uncharacterized protein); CDV36_012613 (N-acetyltransferase domain-containing protein); CDV36_010517 (Uncharacterized protein); CDV36_010489 (Uncharacterized protein); CDV36_008573 (Zn(2)-C6 fungal-type domain-containing protein); CDV36_007640 (Zn(2)-C6 fungal-type domain-containing protein); CDV36_005947 (Uncharacterized protein); CDV36_005946 (Uncharacterized protein); CDV36_005477 (Uncharacterized protein); CDV36_005478 (Uncharacterized protein); CDV36_003785 (Zn(2)-C6 fungal-type domain-containing protein); CDV36_001772 (But2 domain-containing protein); CDV36_001798 (Uncharacterized protein); CDV36_001714 (Uncharacterized protein); CDV36_000687 (N-acetyltransferase domain-containing protein) -> Mixed, incl. Acetyltransferase (GNAT) domain, and Amino acid/polyamine transporter I
CDV36_012613 (N-acetyltransferase domain-containing protein); CDV36_010517 (Uncharacterized protein); CDV36_010489 (Uncharacterized protein); CDV36_008573 (Zn(2)-C6 fungal-type domain-containing protein); CDV36_007640 (Zn(2)-C6 fungal-type domain-containing protein); CDV36_005477 (Uncharacterized protein); CDV36_005478 (Uncharacterized protein); CDV36_003785 (Zn(2)-C6 fungal-type domain-containing protein); CDV36_001798 (Uncharacterized protein); CDV36_001714 (Uncharacterized protein); CDV36_000687 (N-acetyltransferase domain-containing protein) -> Mixed, incl. Acetyltransferase (GNAT) domain, and Xenobiotic transmembrane transporter activity
CDV36_012613 (N-acetyltransferase domain-containing protein); CDV36_010517 (Uncharacterized protein); CDV36_005477 (Uncharacterized protein); CDV36_005478 (Uncharacterized protein); CDV36_001714 (Uncharacterized protein); CDV36_000687 (N-acetyltransferase domain-containing protein) -> Mixed, incl. Acetyltransferase (GNAT) domain, and Amino acid/polyamine transporter I
CDV36_010489 (Uncharacterized protein); CDV36_008573 (Zn(2)-C6 fungal-type domain-containing protein); CDV36_007640 (Zn(2)-C6 fungal-type domain-containing protein); CDV36_003785 (Zn(2)-C6 fungal-type domain-containing protein); CDV36_001798 (Uncharacterized protein) -> Mixed, incl. Xenobiotic transmembrane transporter activity, and O-acetyltransferase activity
CDV36_012679 (Uncharacterized protein); CDV36_012680 (Uncharacterized protein); CDV36_005947 (Uncharacterized protein); CDV36_005946 (Uncharacterized protein); CDV36_001772 (But2 domain-containing protein) -> Mixed, incl. Amino acid/polyamine transporter I
CDV36_016255 (Uncharacterized protein); CDV36_014050 (Uncharacterized protein); CDV36_013337 (Uncharacterized protein); CDV36_013336 (Uncharacterized protein); CDV36_012326 (Uncharacterized protein); CDV36_010731 (Uncharacterized protein); CDV36_010047 (Uncharacterized protein); CDV36_008718 (Uncharacterized protein); CDV36_007280 (Uncharacterized protein); CDV36_006483 (Uncharacterized protein); CDV36_005450 (Ferric oxidoreductase domain-containing protein); CDV36_005245 (Uncharacterized protein); CDV36_005117 (Uncharacterized protein); CDV36_004294 (Uncharacterized protein); CDV36_004083 (YCII domain-containing protein); CDV36_003452 (Uncharacterized protein); CDV36_002044 (Uncharacterized protein); CDV36_001386 (NFACT-R_1 domain-containing protein); CDV36_001070 (YCII domain-containing protein); CDV36_000700 (Uncharacterized protein); CDV36_000317 (Uncharacterized protein); CDV36_000701 (Uncharacterized protein); CDV36_000242 (Uncharacterized protein) -> Mixed, incl. Response to mechanical stimulus, and Copper acquisition factor BIM1-like
CDV36_016255 (Uncharacterized protein); CDV36_014050 (Uncharacterized protein); CDV36_012326 (Uncharacterized protein); CDV36_010731 (Uncharacterized protein); CDV36_010047 (Uncharacterized protein); CDV36_008718 (Uncharacterized protein); CDV36_007280 (Uncharacterized protein); CDV36_006483 (Uncharacterized protein); CDV36_005450 (Ferric oxidoreductase domain-containing protein); CDV36_005245 (Uncharacterized protein); CDV36_005117 (Uncharacterized protein); CDV36_004294 (Uncharacterized protein); CDV36_003452 (Uncharacterized protein); CDV36_001386 (NFACT-R_1 domain-containing protein); CDV36_000317 (Uncharacterized protein); CDV36_000242 (Uncharacterized protein) -> Mixed, incl. Response to mechanical stimulus, and NFACT, RNA-binding domain
CDV36_012326 (Uncharacterized protein); CDV36_010731 (Uncharacterized protein); CDV36_007280 (Uncharacterized protein); CDV36_006483 (Uncharacterized protein); CDV36_005245 (Uncharacterized protein); CDV36_005117 (Uncharacterized protein); CDV36_004294 (Uncharacterized protein); CDV36_001386 (NFACT-R_1 domain-containing protein); CDV36_000317 (Uncharacterized protein); CDV36_000242 (Uncharacterized protein) -> Response to mechanical stimulus, and NFACT, RNA-binding domain
CDV36_012326 (Uncharacterized protein); CDV36_010731 (Uncharacterized protein); CDV36_007280 (Uncharacterized protein); CDV36_005245 (Uncharacterized protein); CDV36_001386 (NFACT-R_1 domain-containing protein) -> Response to mechanical stimulus, and NFACT, RNA-binding domain
CDV36_013337 (Uncharacterized protein); CDV36_013336 (Uncharacterized protein); CDV36_002044 (Uncharacterized protein); CDV36_000700 (Uncharacterized protein); CDV36_000701 (Uncharacterized protein) -> Copper acquisition factor BIM1-like, and Response to mechanical stimulus
CDV36_016044 (Uncharacterized protein); CDV36_015669 (Uncharacterized protein); CDV36_015318 (Zn(2)-C6 fungal-type domain-containing protein); CDV36_013267 (Uncharacterized protein); CDV36_013142 (Uncharacterized protein); CDV36_011290 (Uncharacterized protein); CDV36_010417 (Uncharacterized protein); CDV36_010391 (Uncharacterized protein); CDV36_010223 (DUF1308 domain-containing protein); CDV36_010055 (Uncharacterized protein); CDV36_009868 (Uncharacterized protein); CDV36_009344 (Uncharacterized protein); CDV36_008476 (Protein RER1); CDV36_008356 (Uncharacterized protein); CDV36_007806 (Uncharacterized protein); CDV36_007584 (Uncharacterized protein); CDV36_006817 (Uncharacterized protein); CDV36_006059 (Uncharacterized protein); CDV36_005414 (Uncharacterized protein); CDV36_001333 (Uncharacterized protein); CDV36_001369 (Uncharacterized protein); CDV36_001035 (Uncharacterized protein) -> Mostly uncharacterized, incl. Anion channel activity, and LrgB-like family
CDV36_016044 (Uncharacterized protein); CDV36_015318 (Zn(2)-C6 fungal-type domain-containing protein); CDV36_013267 (Uncharacterized protein); CDV36_013142 (Uncharacterized protein); CDV36_010223 (DUF1308 domain-containing protein); CDV36_009868 (Uncharacterized protein); CDV36_009344 (Uncharacterized protein); CDV36_005414 (Uncharacterized protein); CDV36_001333 (Uncharacterized protein); CDV36_001369 (Uncharacterized protein); CDV36_001035 (Uncharacterized protein) -> Mostly uncharacterized, incl. LrgB-like family , and Protein of unknown function DUF3602
CDV36_015318 (Zn(2)-C6 fungal-type domain-containing protein); CDV36_013142 (Uncharacterized protein); CDV36_010223 (DUF1308 domain-containing protein); CDV36_005414 (Uncharacterized protein); CDV36_001333 (Uncharacterized protein); CDV36_001369 (Uncharacterized protein) -> Mixed, incl. LrgB-like family , and Paracetamol ADME
CDV36_015669 (Uncharacterized protein); CDV36_011290 (Uncharacterized protein); CDV36_010417 (Uncharacterized protein); CDV36_010391 (Uncharacterized protein); CDV36_010055 (Uncharacterized protein); CDV36_008476 (Protein RER1); CDV36_008356 (Uncharacterized protein); CDV36_007806 (Uncharacterized protein); CDV36_007584 (Uncharacterized protein); CDV36_006817 (Uncharacterized protein); CDV36_006059 (Uncharacterized protein) -> Mixed, incl. Anion channel activity, and Protein retention in ER lumen
CDV36_015669 (Uncharacterized protein); CDV36_011290 (Uncharacterized protein); CDV36_010055 (Uncharacterized protein); CDV36_008356 (Uncharacterized protein); CDV36_007806 (Uncharacterized protein) -> Mixed, incl. Peroxisomal biogenesis factor 11
CDV36_016298 (Ran-specific GTPase-activating protein 1); CDV36_013653 (GTP-binding nuclear protein); CDV36_006597 (RanBD1 domain-containing protein); CDV36_005095 (Uncharacterized protein); CDV36_001404 (Uncharacterized protein); CDV36_000573 (Exportin-1) -> Mixed, incl. Ran binding protein RanBP1-like, and Exportin-1/5
CDV36_015781 (Uncharacterized protein); CDV36_015503 (Zn(2)-C6 fungal-type domain-containing protein); CDV36_015228 (Uncharacterized protein); CDV36_014339 (Uncharacterized protein); CDV36_011206 (Alpha box domain-containing protein); CDV36_010400 (Uncharacterized protein); CDV36_010304 (Uncharacterized protein); CDV36_009879 (Stress-associated endoplasmic reticulum protein); CDV36_009176 (Uncharacterized protein); CDV36_009173 (Uncharacterized protein); CDV36_006218 (Uncharacterized protein); CDV36_005207 (Letm1 RBD domain-containing protein); CDV36_004030 (Zn(2)-C6 fungal-type domain-containing protein); CDV36_002417 (Uncharacterized protein); CDV36_002366 (Uncharacterized protein); CDV36_001981 (Uncharacterized protein) -> Mostly uncharacterized, incl. Copper ion transmembrane transport, and LETM1-like, ribosome-binding domain
CDV36_010304 (Uncharacterized protein); CDV36_009879 (Stress-associated endoplasmic reticulum protein); CDV36_009176 (Uncharacterized protein); CDV36_009173 (Uncharacterized protein); CDV36_005207 (Letm1 RBD domain-containing protein); CDV36_002417 (Uncharacterized protein) -> Mixed, incl. LETM1-like, ribosome-binding domain, and Translocation
CDV36_015781 (Uncharacterized protein); CDV36_015503 (Zn(2)-C6 fungal-type domain-containing protein); CDV36_014339 (Uncharacterized protein); CDV36_010400 (Uncharacterized protein); CDV36_006218 (Uncharacterized protein); CDV36_004030 (Zn(2)-C6 fungal-type domain-containing protein); CDV36_002366 (Uncharacterized protein); CDV36_001981 (Uncharacterized protein) -> Mixed, incl. Metal ion SLC transporters, and Hedgehog off state
CDV36_016647 (Endochitinase 46); CDV36_016106 (Uncharacterized protein); CDV36_016103 (Uncharacterized protein); CDV36_015837 (Uncharacterized protein); CDV36_015524 (Glyco_hydro_18 domain-containing protein); CDV36_015525 (Uncharacterized protein); CDV36_015341 (Uncharacterized protein); CDV36_015167 (Uncharacterized protein); CDV36_014367 (BZIP domain-containing protein); CDV36_014173 (HIG1 domain-containing protein); CDV36_013824 (Uncharacterized protein); CDV36_013633 (Uncharacterized protein); CDV36_013226 (Uncharacterized protein); CDV36_012997 (Uncharacterized protein); CDV36_013033 (LysM domain-containing protein); CDV36_012578 (BZIP domain-containing protein); CDV36_011755 (Uncharacterized protein); CDV36_011828 (Uncharacterized protein); CDV36_010609 (Uncharacterized protein); CDV36_010646 (Ldi domain-containing protein); CDV36_010575 (SURF1-like protein); CDV36_010525 (Uncharacterized protein); CDV36_010524 (Uncharacterized protein); CDV36_009861 (zf-Mss51 domain-containing protein); CDV36_009816 (Uncharacterized protein); CDV36_009543 (Uncharacterized protein); CDV36_009136 (Uncharacterized protein); CDV36_008838 (Respiratory supercomplex factor 1, mitochondrial); CDV36_008432 (Uncharacterized protein); CDV36_008415 (Uncharacterized protein); CDV36_008353 (Uncharacterized protein); CDV36_008351 (Uncharacterized protein); CDV36_008366 (Uncharacterized protein); CDV36_008279 (BZIP domain-containing protein); CDV36_008133 (Uncharacterized protein); CDV36_008132 (Uncharacterized protein); CDV36_007897 (Uncharacterized protein); CDV36_007701 (Uncharacterized protein); CDV36_007898 (Uncharacterized protein); CDV36_007395 (HIG1 domain-containing protein); CDV36_006707 (Uncharacterized protein); CDV36_006272 (Uncharacterized protein); CDV36_006201 (Uncharacterized protein); CDV36_005705 (COX assembly mitochondrial protein); CDV36_005697 (Uncharacterized protein); CDV36_004978 (Uncharacterized protein); CDV36_004977 (Uncharacterized protein); CDV36_004825 (Coiled-coil_56 domain-containing protein); CDV36_004305 (Uncharacterized protein); CDV36_004209 (Uncharacterized protein); CDV36_004003 (Uncharacterized protein); CDV36_004053 (FR47 domain-containing protein); CDV36_002648 (Ldi domain-containing protein); CDV36_002850 (Uncharacterized protein); CDV36_002089 (Protoheme IX farnesyltransferase, mitochondrial); CDV36_002510 (Uncharacterized protein); CDV36_000664 (Uncharacterized protein) -> Chitin binding, and Respiratory chain complex IV assembly
CDV36_016647 (Endochitinase 46); CDV36_016106 (Uncharacterized protein); CDV36_016103 (Uncharacterized protein); CDV36_015837 (Uncharacterized protein); CDV36_015524 (Glyco_hydro_18 domain-containing protein); CDV36_015525 (Uncharacterized protein); CDV36_015341 (Uncharacterized protein); CDV36_015167 (Uncharacterized protein); CDV36_014367 (BZIP domain-containing protein); CDV36_014173 (HIG1 domain-containing protein); CDV36_012997 (Uncharacterized protein); CDV36_013033 (LysM domain-containing protein); CDV36_012578 (BZIP domain-containing protein); CDV36_010525 (Uncharacterized protein); CDV36_010524 (Uncharacterized protein); CDV36_009861 (zf-Mss51 domain-containing protein); CDV36_009816 (Uncharacterized protein); CDV36_009543 (Uncharacterized protein); CDV36_008838 (Respiratory supercomplex factor 1, mitochondrial); CDV36_008432 (Uncharacterized protein); CDV36_008353 (Uncharacterized protein); CDV36_008351 (Uncharacterized protein); CDV36_008366 (Uncharacterized protein); CDV36_008279 (BZIP domain-containing protein); CDV36_008133 (Uncharacterized protein); CDV36_008132 (Uncharacterized protein); CDV36_007897 (Uncharacterized protein); CDV36_007701 (Uncharacterized protein); CDV36_007898 (Uncharacterized protein); CDV36_007395 (HIG1 domain-containing protein); CDV36_006707 (Uncharacterized protein); CDV36_006272 (Uncharacterized protein); CDV36_006201 (Uncharacterized protein); CDV36_005697 (Uncharacterized protein); CDV36_004825 (Coiled-coil_56 domain-containing protein); CDV36_004305 (Uncharacterized protein); CDV36_004209 (Uncharacterized protein); CDV36_004003 (Uncharacterized protein); CDV36_002850 (Uncharacterized protein); CDV36_002510 (Uncharacterized protein); CDV36_000664 (Uncharacterized protein) -> Mixed, incl. LysM domain, and Hypoxia induced protein, domain
CDV36_016647 (Endochitinase 46); CDV36_016103 (Uncharacterized protein); CDV36_015341 (Uncharacterized protein); CDV36_015167 (Uncharacterized protein); CDV36_014367 (BZIP domain-containing protein); CDV36_014173 (HIG1 domain-containing protein); CDV36_012997 (Uncharacterized protein); CDV36_013033 (LysM domain-containing protein); CDV36_012578 (BZIP domain-containing protein); CDV36_010525 (Uncharacterized protein); CDV36_010524 (Uncharacterized protein); CDV36_009861 (zf-Mss51 domain-containing protein); CDV36_009816 (Uncharacterized protein); CDV36_009543 (Uncharacterized protein); CDV36_008838 (Respiratory supercomplex factor 1, mitochondrial); CDV36_008432 (Uncharacterized protein); CDV36_008353 (Uncharacterized protein); CDV36_008351 (Uncharacterized protein); CDV36_008366 (Uncharacterized protein); CDV36_008279 (BZIP domain-containing protein); CDV36_008133 (Uncharacterized protein); CDV36_008132 (Uncharacterized protein); CDV36_007897 (Uncharacterized protein); CDV36_007701 (Uncharacterized protein); CDV36_007898 (Uncharacterized protein); CDV36_007395 (HIG1 domain-containing protein); CDV36_006707 (Uncharacterized protein); CDV36_006272 (Uncharacterized protein); CDV36_006201 (Uncharacterized protein); CDV36_005697 (Uncharacterized protein); CDV36_004825 (Coiled-coil_56 domain-containing protein); CDV36_004305 (Uncharacterized protein); CDV36_004003 (Uncharacterized protein); CDV36_002850 (Uncharacterized protein); CDV36_002510 (Uncharacterized protein); CDV36_000664 (Uncharacterized protein) -> Mixed, incl. Lysin motif, and Hypoxia induced protein, domain
CDV36_016647 (Endochitinase 46); CDV36_016103 (Uncharacterized protein); CDV36_015341 (Uncharacterized protein); CDV36_015167 (Uncharacterized protein); CDV36_014367 (BZIP domain-containing protein); CDV36_014173 (HIG1 domain-containing protein); CDV36_012997 (Uncharacterized protein); CDV36_012578 (BZIP domain-containing protein); CDV36_010525 (Uncharacterized protein); CDV36_010524 (Uncharacterized protein); CDV36_009861 (zf-Mss51 domain-containing protein); CDV36_009816 (Uncharacterized protein); CDV36_009543 (Uncharacterized protein); CDV36_008838 (Respiratory supercomplex factor 1, mitochondrial); CDV36_008432 (Uncharacterized protein); CDV36_008353 (Uncharacterized protein); CDV36_008351 (Uncharacterized protein); CDV36_008366 (Uncharacterized protein); CDV36_008279 (BZIP domain-containing protein); CDV36_007897 (Uncharacterized protein); CDV36_007898 (Uncharacterized protein); CDV36_007395 (HIG1 domain-containing protein); CDV36_006707 (Uncharacterized protein); CDV36_006201 (Uncharacterized protein); CDV36_005697 (Uncharacterized protein); CDV36_004825 (Coiled-coil_56 domain-containing protein); CDV36_004305 (Uncharacterized protein); CDV36_004003 (Uncharacterized protein); CDV36_002850 (Uncharacterized protein); CDV36_002510 (Uncharacterized protein); CDV36_000664 (Uncharacterized protein) -> Mixed, incl. Lysin motif, and Hypoxia induced protein, domain
CDV36_016647 (Endochitinase 46); CDV36_016103 (Uncharacterized protein); CDV36_015341 (Uncharacterized protein); CDV36_015167 (Uncharacterized protein); CDV36_014367 (BZIP domain-containing protein); CDV36_014173 (HIG1 domain-containing protein); CDV36_012997 (Uncharacterized protein); CDV36_012578 (BZIP domain-containing protein); CDV36_010524 (Uncharacterized protein); CDV36_009816 (Uncharacterized protein); CDV36_009543 (Uncharacterized protein); CDV36_008838 (Respiratory supercomplex factor 1, mitochondrial); CDV36_008351 (Uncharacterized protein); CDV36_008279 (BZIP domain-containing protein); CDV36_007395 (HIG1 domain-containing protein); CDV36_006707 (Uncharacterized protein); CDV36_006201 (Uncharacterized protein); CDV36_004305 (Uncharacterized protein); CDV36_004003 (Uncharacterized protein); CDV36_002850 (Uncharacterized protein); CDV36_002510 (Uncharacterized protein); CDV36_000664 (Uncharacterized protein) -> Mixed, incl. Lysin motif, and Hypoxia induced protein, domain
CDV36_016647 (Endochitinase 46); CDV36_016103 (Uncharacterized protein); CDV36_015167 (Uncharacterized protein); CDV36_014367 (BZIP domain-containing protein); CDV36_014173 (HIG1 domain-containing protein); CDV36_012578 (BZIP domain-containing protein); CDV36_009816 (Uncharacterized protein); CDV36_009543 (Uncharacterized protein); CDV36_008838 (Respiratory supercomplex factor 1, mitochondrial); CDV36_008279 (BZIP domain-containing protein); CDV36_007395 (HIG1 domain-containing protein); CDV36_006707 (Uncharacterized protein); CDV36_006201 (Uncharacterized protein); CDV36_004305 (Uncharacterized protein); CDV36_004003 (Uncharacterized protein); CDV36_002510 (Uncharacterized protein); CDV36_000664 (Uncharacterized protein) -> Mixed, incl. Hypoxia induced protein, domain, and LysM domain
CDV36_016647 (Endochitinase 46); CDV36_014367 (BZIP domain-containing protein); CDV36_012578 (BZIP domain-containing protein); CDV36_009816 (Uncharacterized protein); CDV36_009543 (Uncharacterized protein); CDV36_008279 (BZIP domain-containing protein); CDV36_007395 (HIG1 domain-containing protein); CDV36_006201 (Uncharacterized protein); CDV36_004305 (Uncharacterized protein); CDV36_004003 (Uncharacterized protein); CDV36_002510 (Uncharacterized protein) -> Mostly uncharacterized, incl. Purine nucleoside permease, and Norepinephrine Neurotransmitter Release Cycle
CDV36_009816 (Uncharacterized protein); CDV36_009543 (Uncharacterized protein); CDV36_007395 (HIG1 domain-containing protein); CDV36_004003 (Uncharacterized protein); CDV36_002510 (Uncharacterized protein) -> Mixed, incl. Purine nucleoside permease, and Respiratory supercomplex factor 2, mitochondrial
CDV36_009861 (zf-Mss51 domain-containing protein); CDV36_008432 (Uncharacterized protein); CDV36_008366 (Uncharacterized protein); CDV36_005697 (Uncharacterized protein); CDV36_004825 (Coiled-coil_56 domain-containing protein) -> Intramembrane lipid transporter activity, and Alcohol acetyltransferase
CDV36_016106 (Uncharacterized protein); CDV36_015837 (Uncharacterized protein); CDV36_015524 (Glyco_hydro_18 domain-containing protein); CDV36_015525 (Uncharacterized protein); CDV36_004209 (Uncharacterized protein) -> LysM domain, and Glycosyl hydrolases family 18
CDV36_013824 (Uncharacterized protein); CDV36_013633 (Uncharacterized protein); CDV36_013226 (Uncharacterized protein); CDV36_011755 (Uncharacterized protein); CDV36_011828 (Uncharacterized protein); CDV36_010609 (Uncharacterized protein); CDV36_010646 (Ldi domain-containing protein); CDV36_010575 (SURF1-like protein); CDV36_009136 (Uncharacterized protein); CDV36_008415 (Uncharacterized protein); CDV36_005705 (COX assembly mitochondrial protein); CDV36_004978 (Uncharacterized protein); CDV36_004977 (Uncharacterized protein); CDV36_004053 (FR47 domain-containing protein); CDV36_002648 (Ldi domain-containing protein); CDV36_002089 (Protoheme IX farnesyltransferase, mitochondrial) -> Mixed, incl. Respiratory chain complex IV assembly, and FR47-like protein
CDV36_013824 (Uncharacterized protein); CDV36_011755 (Uncharacterized protein); CDV36_011828 (Uncharacterized protein); CDV36_010609 (Uncharacterized protein); CDV36_010646 (Ldi domain-containing protein); CDV36_010575 (SURF1-like protein); CDV36_009136 (Uncharacterized protein); CDV36_008415 (Uncharacterized protein); CDV36_004053 (FR47 domain-containing protein); CDV36_002648 (Ldi domain-containing protein); CDV36_002089 (Protoheme IX farnesyltransferase, mitochondrial) -> Respiratory chain complex IV assembly, and FR47-like protein
CDV36_013824 (Uncharacterized protein); CDV36_011755 (Uncharacterized protein); CDV36_010575 (SURF1-like protein); CDV36_009136 (Uncharacterized protein); CDV36_002089 (Protoheme IX farnesyltransferase, mitochondrial) -> Mixed, incl. Surfeit locus 1/4, and Heme a metabolic process
CDV36_015887 (Glyco_18 domain-containing protein); CDV36_014521 (Glyco_18 domain-containing protein); CDV36_012467 (Glyco_18 domain-containing protein); CDV36_012138 (Uncharacterized protein); CDV36_009229 (Chitinase 1); CDV36_009059 (Glyco_18 domain-containing protein); CDV36_004181 (Glyco_18 domain-containing protein); CDV36_003287 (Chitin-binding type-1 domain-containing protein); CDV36_002509 (Chitin-binding type-1 domain-containing protein); CDV36_001472 (Glyco_18 domain-containing protein); CDV36_000665 (Glyco_18 domain-containing protein) -> Chitinase II
CDV36_015887 (Glyco_18 domain-containing protein); CDV36_012467 (Glyco_18 domain-containing protein); CDV36_009059 (Glyco_18 domain-containing protein); CDV36_002509 (Chitin-binding type-1 domain-containing protein); CDV36_001472 (Glyco_18 domain-containing protein); CDV36_000665 (Glyco_18 domain-containing protein) -> Chitinase II
CDV36_015886 (Uncharacterized protein); CDV36_015166 (Uncharacterized protein); CDV36_006708 (Uncharacterized protein); CDV36_006709 (Chitin-binding type-1 domain-containing protein); CDV36_004306 (Uncharacterized protein); CDV36_004307 (Chitin-binding type-1 domain-containing protein) -> Chitin binding domain, and Lysin motif
CDV36_016164 (Glyco_hydro_18 domain-containing protein); CDV36_015608 (Uncharacterized protein); CDV36_015384 (Glyco_hydro_18 domain-containing protein); CDV36_013829 (J domain-containing protein); CDV36_013828 (Uncharacterized protein); CDV36_013827 (Uncharacterized protein); CDV36_012541 (Uncharacterized protein); CDV36_009572 (Uncharacterized protein); CDV36_007659 (NodB homology domain-containing protein); CDV36_005897 (Glyco_hydro_18 domain-containing protein); CDV36_005132 (Uncharacterized protein); CDV36_005127 (Glyco_hydro_18 domain-containing protein); CDV36_003612 (Uncharacterized protein); CDV36_003438 (Uncharacterized protein); CDV36_002200 (Uncharacterized protein); CDV36_000718 (Glyco_hydro_18 domain-containing protein) -> Mixed, incl. Glycosyl hydrolases family 18, and Beta-glucanase activity
